Protein homeostasis > protein quality control > ER Quality Control (ERQC) machinery > calnexin/calreticulin chaperone system > UDP-glucose glycoprotein glucosyltransferase (UGGT)
Fragaria vesca, MapMan bin assignment (PLAZA 5.0)

Identifier: 19.1.1.1.2
Parent bin: Protein homeostasis > protein quality control > ER Quality Control (ERQC) machinery > calnexin/calreticulin chaperone system

Genes assigned to this bin (1):
- FvH4_5g28990
